Biotin biosynthesis in Gossypium schwendimanii

Class: Cofactor biosynthesis. Proteins placed by automatic annotation (unreviewed entries).

Other members. Genes: Goshw_024027 (A0A7J9KUC8)
